Organism: Aequorivita antarctica. Proteins placed by automatic annotation (unreviewed entries).

Sub-pathway: UMP from uridine
Step 1 of 1: uridine/cytidine kinase (EC 2.7.1.48). Genes: ESU54_16940 (A0A5C6YVM8)
  uridine + ATP = UMP + ADP + H(+) [RHEA:16825]
  cytidine + ATP = CMP + ADP + H(+) [RHEA:24674]

Pathway: UMP biosynthesis via salvage pathway (pyrimidine metabolism) in Aequorivita antarctica.
